Organism: Vanilla planifolia
Source: MapMan bin assignment (PLAZA 5.0)

Genes assigned to this bin (4):
HPP92_005775 HPP92_005816 HPP92_005823 HPP92_009336

MapMan bin: Carbohydrate metabolism > nucleotide sugar biosynthesis > UDP-D-glucuronic acid biosynthesis > myo-inositol oxidation pathway (MIOP) > multifunctional UDP-monosaccharide pyrophosphorylase
Identifier: 3.13.3.2.3
Parent bin: Carbohydrate metabolism > nucleotide sugar biosynthesis > UDP-D-glucuronic acid biosynthesis > myo-inositol oxidation pathway (MIOP)
